Riboflavin biosynthesis in Stachybotrys elegans

Class: Cofactor biosynthesis. Proteins placed by automatic annotation (unreviewed entries).

Sub-pathway: 2-hydroxy-3-oxobutyl phosphate from D-ribulose 5-phosphate
Step 1 of 1: 3,4-dihydroxy-2-butanone-4-phosphate synthase (EC 4.1.99.12). Genes: B0I35DRAFT_352272 (A0A8K0STM4)
  D-ribulose 5-phosphate = (2S)-2-hydroxy-3-oxobutyl phosphate + formate + H(+) [RHEA:18457]

Sub-pathway: riboflavin from 2-hydroxy-3-oxobutyl phosphate and 5-amino-6-(D-ribitylamino)uracil
Step 1 of 2: 6,7-dimethyl-8-ribityllumazine synthase (EC 2.5.1.78). Genes: B0I35DRAFT_475235 (A0A8K0SZK1)
  (2S)-2-hydroxy-3-oxobutyl phosphate + 5-amino-6-(D-ribitylamino)uracil = 6,7-dimethyl-8-(1-D-ribityl)lumazine + phosphate + 2 H2O + H(+) [RHEA:26152]
